Terpenoid backbone biosynthesis - Micromonospora sagamiensis
KEGG pathway msag00900
Organism: Micromonospora sagamiensis (Prokaryotes > Bacteria > Actinomycetota > Micromonospora)
Derived from the reference map by orthology, which does not show that the pathway is active here.
Class: Metabolism > Metabolism of terpenoids and polyketides

Terpenoids, also known as isoprenoids, are a large class of natural products consisting of isoprene (C5) units. There are two biosynthetic pathways, the mevalonate pathway and the non-mevalonate pathway or the MEP/DOXP pathway, for the terpenoid building blocks: isopentenyl diphosphate (IPP) and dimethylallyl diphosphate (DMAPP). The action of prenyltransferases then generates higher-order building blocks: geranyl diphosphate (GPP), farsenyl diphosphate (FPP), and geranylgeranyl diphosphate (GGPP), which are the precursors of monoterpenoids (C10), sesquiterpenoids (C15), and diterpenoids (C20), respectively. Condensation of these building blocks gives rise to the precursors of sterols (C30) and carotenoids (C40). The MEP/DOXP pathway is absent in higher animals and fungi, but in green plants the MEP/DOXP and mevalonate pathways co-exist in separate cellular compartments. The MEP/DOXP pathway, operating in the plastids, is responsible for the formation of essential oil monoterpenes and linalyl acetate, some sesquiterpenes, diterpenes, and carotenoids and phytol. The mevalonate pathway, operating in the cytosol, gives rise to triterpenes, sterols, and most sesquiterpenes.

## C5 isoprenoid biosynthesis, non-mevalonate pathway (module M00096, complete in this genome)
1. D-Glyceraldehyde 3-phosphate + Pyruvate <=> 1-Deoxy-D-xylulose 5-phosphate. Pyruvate + D-Glyceraldehyde 3-phosphate <=> 1-Deoxy-D-xylulose 5-phosphate + CO2 (R05636, EC 2.2.1.7). Catalysed by 1-deoxy-D-xylulose-5-phosphate synthase: dxs (GCM10017556_41540).
2. 1-Deoxy-D-xylulose 5-phosphate => 2-C-Methyl-D-erythritol 4-phosphate. 2-C-Methyl-D-erythritol 4-phosphate + NADP+ <=> 1-Deoxy-D-xylulose 5-phosphate + NADPH + H+ (R05688, EC 1.1.1.267). Catalysed by 1-deoxy-D-xylulose-5-phosphate reductoisomerase: dxr (GCM10017556_40050).
3. 2-C-Methyl-D-erythritol 4-phosphate => 4-(Cytidine 5'-diphospho)-2-C-methyl-D-erythritol. 2-C-Methyl-D-erythritol 4-phosphate + CTP <=> 4-(Cytidine 5'-diphospho)-2-C-methyl-D-erythritol + Diphosphate (R05633, EC 2.7.7.60). Catalysed by 2-C-methyl-D-erythritol 4-phosphate cytidylyltransferase: ispD (GCM10017556_20850).
4. 4-(Cytidine 5'-diphospho)-2-C-methyl-D-erythritol => 2-Phospho-4-(cytidine 5'-diphospho)-2-C-methyl-D-erythritol. 4-(Cytidine 5'-diphospho)-2-C-methyl-D-erythritol + ATP <=> 2-Phospho-4-(cytidine 5'-diphospho)-2-C-methyl-D-erythritol + ADP (R05634, EC 2.7.1.148). Catalysed by 4-diphosphocytidyl-2-C-methyl-D-erythritol kinase: ispE (GCM10017556_32930).
5. 2-Phospho-4-(cytidine 5'-diphospho)-2-C-methyl-D-erythritol => 2-C-Methyl-D-erythritol 2,4-cyclodiphosphate. 2-Phospho-4-(cytidine 5'-diphospho)-2-C-methyl-D-erythritol <=> 2-C-Methyl-D-erythritol 2,4-cyclodiphosphate + CMP (R05637, EC 4.6.1.12). Catalysed by 2-C-methyl-D-erythritol 2,4-cyclodiphosphate synthase: ispF (GCM10017556_20840).
6. 2-C-Methyl-D-erythritol 2,4-cyclodiphosphate => 1-Hydroxy-2-methyl-2-butenyl 4-diphosphate. 2-C-Methyl-D-erythritol 2,4-cyclodiphosphate + 2 Reduced ferredoxin <=> 1-Hydroxy-2-methyl-2-butenyl 4-diphosphate + H2O + 2 Oxidized ferredoxin (R08689, EC 1.17.7.1). Catalysed by (E)-4-hydroxy-3-methylbut-2-enyl-diphosphate synthase: ispG1 (GCM10017556_40070). Alternatively: 1-Hydroxy-2-methyl-2-butenyl 4-diphosphate + H2O + Oxidized flavodoxin <=> 2-C-Methyl-D-erythritol 2,4-cyclodiphosphate + Reduced flavodoxin (R10859, EC 1.17.7.3). Catalysed by (E)-4-hydroxy-3-methylbut-2-enyl-diphosphate synthase: ispG1.
7. 1-Hydroxy-2-methyl-2-butenyl 4-diphosphate => Isopentenyl diphosphate. 1-Hydroxy-2-methyl-2-butenyl 4-diphosphate + 2 Reduced ferredoxin + 2 H+ <=> Isopentenyl diphosphate + 2 Oxidized ferredoxin + H2O (R05884, EC 1.17.7.4). Catalysed by 4-hydroxy-3-methylbut-2-en-1-yl diphosphate reductase: ispH (GCM10017556_34180).
8. Isopentenyl diphosphate <=> Dimethylallyl diphosphate (R01123, EC 5.3.3.2). Catalysed by isopentenyl-diphosphate Delta-isomerase: fni (GCM10017556_12020), GCM10017556_28230.

## C5 isoprenoid biosynthesis, mevalonate pathway (module M00095, complete in this genome)
1. Acetyl-CoA <=> Acetoacetyl-CoA. 2 Acetyl-CoA <=> CoA + Acetoacetyl-CoA (R00238, EC 2.3.1.9). Catalysed by acetyl-CoA C-acetyltransferase: GCM10017556_13530, atoB (GCM10017556_27720), GCM10017556_34680.
2. Acetoacetyl-CoA + Acetyl-CoA => (S)-3-Hydroxy-3-methylglutaryl-CoA. (S)-3-Hydroxy-3-methylglutaryl-CoA + CoA <=> Acetyl-CoA + H2O + Acetoacetyl-CoA (R01978, EC 2.3.3.10). Catalysed by hydroxymethylglutaryl-CoA synthase: GCM10017556_57000.
3. (S)-3-Hydroxy-3-methylglutaryl-CoA => (R)-Mevalonate. (R)-Mevalonate + CoA + 2 NADP+ <=> (S)-3-Hydroxy-3-methylglutaryl-CoA + 2 NADPH + 2 H+ (R02082, EC 1.1.1.34). Catalysed by hydroxymethylglutaryl-CoA reductase (NADPH): GCM10017556_12010.
4. (R)-Mevalonate => (R)-5-Phosphomevalonate. ATP + (R)-Mevalonate <=> ADP + (R)-5-Phosphomevalonate (R02245, EC 2.7.1.36). Catalysed by mevalonate kinase: mvk (GCM10017556_12050).
5. (R)-5-Phosphomevalonate => (R)-5-Diphosphomevalonate. ATP + (R)-5-Phosphomevalonate <=> ADP + (R)-5-Diphosphomevalonate (R03245, EC 2.7.4.2). Catalysed by phosphomevalonate kinase: mvaK2 (GCM10017556_12030).
6. (R)-5-Diphosphomevalonate => Isopentenyl diphosphate. ATP + (R)-5-Diphosphomevalonate <=> ADP + Orthophosphate + Isopentenyl diphosphate + CO2 (R01121, EC 4.1.1.33). Catalysed by diphosphomevalonate decarboxylase: mvd (GCM10017556_12040).
7. Isopentenyl diphosphate <=> Dimethylallyl diphosphate. Reaction R01123 (fni, GCM10017556_28230), as in step 8 of module M00096.

## C10-C20 isoprenoid biosynthesis, bacteria (module M00364, complete in this genome)
1. Dimethylallyl diphosphate + Isopentenyl diphosphate => Geranyl diphosphate. Dimethylallyl diphosphate + Isopentenyl diphosphate <=> Diphosphate + Geranyl diphosphate (R01658, EC 2.5.1.1). Catalysed by geranylgeranyl diphosphate synthase, type I: GCM10017556_07370, GCM10017556_12060, GCM10017556_28250, GCM10017556_31440.
2. Geranyl diphosphate + Isopentenyl diphosphate => trans,trans-Farnesyl diphosphate. Geranyl diphosphate + Isopentenyl diphosphate <=> Diphosphate + trans,trans-Farnesyl diphosphate (R02003, EC 2.5.1.10). Catalysed by geranylgeranyl diphosphate synthase, type I: GCM10017556_07370, GCM10017556_12060, GCM10017556_28250, GCM10017556_31440.
3. trans,trans-Farnesyl diphosphate + Isopentenyl diphosphate => Geranylgeranyl diphosphate. trans,trans-Farnesyl diphosphate + Isopentenyl diphosphate <=> Diphosphate + Geranylgeranyl diphosphate (R02061, EC 2.5.1.29). Catalysed by geranylgeranyl diphosphate synthase, type I: GCM10017556_07370, GCM10017556_12060, GCM10017556_28250, GCM10017556_31440.

## Further reactions
- trans-Anhydromevalonate 5-phosphate => Isopentenyl phosphate. trans-Anhydromevalonate 5-phosphate <=> Isopentenyl phosphate + CO2 (R12895, EC 4.1.1.126). Catalysed by flavin prenyltransferase: ubiX (GCM10017556_29170).
- Geranyl diphosphate + Isopentenyl diphosphate => 2-cis,6-trans-Farnesyl diphosphate. Geranyl diphosphate + Isopentenyl diphosphate <=> 2-cis,6-trans-Farnesyl diphosphate + Diphosphate (R08528, EC 2.5.1.68). Catalysed by short-chain Z-isoprenyl diphosphate synthase: uppS (GCM10017556_33990).
- 2-cis,6-trans-Farnesyl diphosphate => trans,polycis-Polyprenyl diphosphate. 2-cis,6-trans-Farnesyl diphosphate + n Isopentenyl diphosphate <=> n Diphosphate + trans,polycis-Polyprenyl diphosphate (R09731, EC 2.5.1.88). Catalysed by trans,polycis-polyprenyl diphosphate synthase: uppS1 (GCM10017556_10970).
- 1-Hydroxy-2-methyl-2-butenyl 4-diphosphate => Dimethylallyl diphosphate. Dimethylallyl diphosphate + 2 Oxidized ferredoxin + H2O <=> 1-Hydroxy-2-methyl-2-butenyl 4-diphosphate + 2 Reduced ferredoxin + 2 H+ (R08210, EC 1.17.7.4). Catalysed by 4-hydroxy-3-methylbut-2-en-1-yl diphosphate reductase: ispH.

## Modules complete in this genome
- C10-C20 isoprenoid biosynthesis, bacteria (M00364)
- C10-C20 isoprenoid biosynthesis, archaea (M00365)
- C5 isoprenoid biosynthesis, mevalonate pathway (M00095)
- C5 isoprenoid biosynthesis, non-mevalonate pathway (M00096)
